1,6-anhydro-N-acetylmuramate degradation in Paenibacillus tyrphae

Class: Amino-sugar metabolism. Proteins placed by automatic annotation (unreviewed entries).

Member: anhydro-N-acetylmuramic acid kinase (EC 2.7.1.170). Genes: anmK (ET33_29535, A0A081P865)
  1,6-anhydro-N-acetyl-beta-muramate + ATP + H2O = N-acetyl-D-muramate 6-phosphate + ADP + H(+) [RHEA:24952]
